A KEGG organism pathway
Organism: Tunicatimonas pelagia (Prokaryotes > Bacteria > Bacteroidota > Tunicatimonas)
Derived from the reference map by orthology, which does not show that the pathway is active here.

Reactions
Sulfatide => Galactosylceramide. Sulfatide + H2O <=> Galactosylceramide + Sulfate (R04856, EC 3.1.6.1). Catalysed by arylsulfatase: P0M28_08510.
Lactosylceramide => Glucosylceramide. Lactosylceramide + H2O <=> Glucosylceramide + D-Galactose (R03355, EC 3.2.1.23). Catalysed by beta-galactosidase: P0M28_01105, P0M28_07845.
Gangliotriaosylceramide-II3 sulfate => Lactosylceramide sulfate. Gangliotriaosylceramide-II3 sulfate + H2O <=> Lactosylceramide sulfate + N-Acetyl-D-galactosamine (R12963, EC 3.2.1.52). Catalysed by hexosaminidase: P0M28_14480.
Globoside => alpha-D-Galactosyl-(1->4)-beta-D-galactosyl-(1->4)-beta-D-glucosyl-(1<->1)-ceramide. alpha-D-Galactosyl-(1->4)-beta-D-galactosyl-(1->4)-beta-D-glucosyl-(1<->1)-ceramide + N-Acetyl-D-galactosamine <=> Globoside + H2O (R04184, EC 3.2.1.52). Catalysed by hexosaminidase: P0M28_14480.
N-Acetyl-D-galactosaminyl-(N-acetylneuraminyl)-D-galactosyl-D-glucosylceramide => GM3. N-Acetyl-D-galactosaminyl-(N-acetylneuraminyl)-D-galactosyl-D-glucosylceramide + H2O <=> GM3 + N-Acetyl-D-galactosamine (R04586, EC 3.2.1.52). Catalysed by hexosaminidase: P0M28_14480.
GA2 => Lactosylceramide. GA2 + H2O <=> Lactosylceramide + N-Acetyl-D-galactosamine (R03492, EC 3.2.1.52). Catalysed by hexosaminidase: P0M28_14480.

Name of this pathway: Sphingolipid metabolism - Tunicatimonas pelagia
KEGG pathway tpel00600
Class: Metabolism > Lipid metabolism
